# Araip.P9FMN targets

Organism: Arachis ipaensis
Source: PlantRegMap
Method: promoter scan with the factor's binding motif, no further support

Genes with the motif in their promoter (701):
Araip.0446X, Araip.05IYL, Araip.06I8D, Araip.0CR6R, Araip.0HH5J, Araip.0I6KS, Araip.0IG30, Araip.0VZ6J, Araip.0Y9WP, Araip.0YB7K, Araip.0Z0A6, Araip.105BD, Araip.10Q84, Araip.124Z9, Araip.12L4M, Araip.13P75, Araip.15C6I, Araip.15FUW, Araip.15KTJ, Araip.15TR9, Araip.168FZ, Araip.16BZ6, Araip.17GEB, Araip.1E3FG, Araip.1E908,
Araip.1F20G, Araip.1FD8A, Araip.1G02P, Araip.1JZ0D, Araip.1MF4B, Araip.1R6SZ, Araip.1R9US, Araip.1SF2T, Araip.1W02R, Araip.1X10D, Araip.1XP0B, Araip.1XR9D, Araip.1Z5RA, Araip.206LX, Araip.20ERS, Araip.2290W, Araip.24Q48, Araip.253EN, Araip.27R71, Araip.29731, Araip.2994S, Araip.29WLV, Araip.2BB1N, Araip.2DF3R, Araip.2G9X0,
Araip.2H2XV, Araip.2HW11, Araip.2M3GS, Araip.2N3AS, Araip.2Q1YJ, Araip.2R52D, Araip.2RE64, Araip.2SE7J, Araip.2TH8D, Araip.2TV8T, Araip.307HK, Araip.309FF, Araip.30N9D, Araip.310T2, Araip.31LDH, Araip.32AS0, Araip.32WMX, Araip.33549, Araip.33HFN, Araip.34LPA, Araip.35TTL, Araip.36FFT, Araip.36HY2, Araip.36PI6, Araip.389PD,
Araip.38EJ9, Araip.3992N, Araip.3A1FX, Araip.3BF0N, Araip.3E954, Araip.3F09X, Araip.3J0VQ, Araip.3N29E, Araip.3P183, Araip.3YC5L, Araip.42FFR, Araip.42HSM, Araip.42JCS, Araip.452FQ, Araip.45MGZ, Araip.49T7Y, Araip.4DM65, Araip.4F069, Araip.4FT86, Araip.4J7U0, Araip.4ML8D, Araip.4Q4DB, Araip.4S6LK, Araip.4U0UR, Araip.4U8EL,
Araip.4YS5X, Araip.50DA0, Araip.50IMR, Araip.546LV, Araip.54A6N, Araip.5572P, Araip.55GVG, Araip.58W13, Araip.599VJ, Araip.59EK2, Araip.5E976, Araip.5FM9T, Araip.5J4IY, Araip.5K6YB, Araip.5K8JY, Araip.5N036, Araip.5Q0W7, Araip.5Q8JC, Araip.5R0B1, Araip.5R5N0, Araip.5S8T1, Araip.5T1QZ, Araip.5W5KV, Araip.5WL8Q, Araip.5Y5LC,
Araip.5Y6S2, Araip.5YZ6X, Araip.5Z63N, Araip.5ZI98, Araip.607JH, Araip.615R2, Araip.621Z6, Araip.63NQB, Araip.63Z6H, Araip.64TUX, Araip.64VMF, Araip.65IVT, Araip.66BVS, Araip.68GX8, Araip.6999N, Araip.6MM5F, Araip.6PA6C, Araip.6Q4TC, Araip.6S98A, Araip.6T797, Araip.6VG98, Araip.716EB, Araip.71TMI, Araip.72JTP, Araip.74257,
Araip.74A7G, Araip.74F08, Araip.75PTZ, Araip.75UXX, Araip.763PP, Araip.77CDS, Araip.78L40, Araip.7909R, Araip.7DD62, Araip.7E0C4, Araip.7F1S1, Araip.7J9AR, Araip.7JE55, Araip.7KH4J, Araip.7NS8Z, Araip.7Q8EK, Araip.7TI78, Araip.7U391, Araip.7UJ37, Araip.80ISG, Araip.8195A, Araip.82MLJ, Araip.85QWB, Araip.86AI0, Araip.87MXF,
Araip.88XLW, Araip.892XR, Araip.89X04, Araip.8B8PN, Araip.8C0AI, Araip.8C7YX, Araip.8DG38, Araip.8E1VL, Araip.8F4YI, Araip.8H51Y, Araip.8HK8K, Araip.8IP9E, Araip.8N3M1, Araip.8PQ18, Araip.8V9X0, Araip.8Y6B9, Araip.8Z9LN, Araip.914S4, Araip.92VXE, Araip.94EYU, Araip.95TK4, Araip.95ZVV, Araip.964T2, Araip.96D3A, Araip.96VPP,
Araip.97UET, Araip.98AKT, Araip.9A39Y, Araip.9A5TC, Araip.9CH5Z, Araip.9D9Z5, Araip.9DA6B, Araip.9HK5C, Araip.9N7IJ, Araip.9TM6F, Araip.9X9AL, Araip.A17BX, Araip.A27R0, Araip.A2H0N, Araip.A2ZFY, Araip.A4N9P, Araip.A4NVM, Araip.A50DX, Araip.A5H9W, Araip.A5J2J, Araip.A5TFY, Araip.A6G2F, Araip.A6R8X, Araip.A85FN, Araip.A8RDR,
Araip.A8XG7, Araip.A9ICS, Araip.A9MKF, Araip.AA00I, Araip.AB5PU, Araip.AB9AG, Araip.AD6ID, Araip.AFI6W, Araip.AKR06, Araip.AL8RR, Araip.AM36D, Araip.ART9V, Araip.AUN5Y, Araip.AXB52, Araip.AYG40, Araip.AZF8B, Araip.B0X6L, Araip.B16CX, Araip.B175B, Araip.B1WWC, Araip.B2SGM, Araip.B3LJ0, Araip.B6KTX, Araip.B6USA, Araip.B6W7Y,
Araip.B7WZZ, Araip.B7X9J, Araip.B832X, Araip.B8BRU, Araip.B9TR5, Araip.BG3YM, Araip.BG45W, Araip.BH4UN, Araip.BI78U, Araip.BP58N, Araip.BP9MY, Araip.BPN13, Araip.BQN0K, Araip.BT0Z2, Araip.BT8D2, Araip.BTW87, Araip.BX0Z1, Araip.BZ64T, Araip.C07Z7, Araip.C26XV, Araip.C2QVF, Araip.C4HFA, Araip.C4QUC, Araip.C5145, Araip.C7CXI,
Araip.C7I73, Araip.C9NM5, Araip.CB96R, Araip.CC9VW, Araip.CN5UC, Araip.CNI79, Araip.CP9VM, Araip.CQ9R8, Araip.CU4DG, Araip.CU7DY, Araip.CU8YZ, Araip.CW644, Araip.CX59T, Araip.CZJ61, Araip.D4SGT, Araip.D5298, Araip.D56H1, Araip.D6R2R, Araip.D7G59, Araip.D8R69, Araip.D99M2, Araip.D9UGE, Araip.DAE26, Araip.DDF1I, Araip.DF1A3,
Araip.DFU9Y, Araip.DKG32, Araip.DL2NY, Araip.DL3JN, Araip.DT0PI, Araip.DT2JA, Araip.DVM5C, Araip.DY1NU, Araip.DY7BJ, Araip.DZ5A7, Araip.DZN00, Araip.E3A8Q, Araip.E433Y, Araip.E44AI, Araip.E5ASS, Araip.E6S85, Araip.EB969, Araip.EC7IZ, Araip.ED99K, Araip.EJX2I, Araip.EJZ0Z, Araip.EQS86, Araip.EZD0N, Araip.F0RP2, Araip.F2FQJ,
Araip.F2FX9, Araip.F2KIZ, Araip.F32LM, Araip.F5UBU, Araip.F7FFL, Araip.FGM9R, Araip.FJ8IU, Araip.FN0M9, Araip.FP28Z, Araip.FPJ3C, Araip.FQ8EI, Araip.FR2GZ, Araip.FVP2Y, Araip.FW2V5, Araip.FXA4L, Araip.G09U0, Araip.G0KGD, Araip.G1GMX, Araip.G1NV7, Araip.G290P, Araip.G2F04, Araip.G2P9Z, Araip.G56DR, Araip.G5Z1P, Araip.G700X,
Araip.G87CM, Araip.G8XIB, Araip.GAW68, Araip.GB62P, Araip.GN1LF, Araip.GS3JH, Araip.GTL2H, Araip.GU4Z6, Araip.GW6P9, Araip.GYV1E, Araip.H1PDA, Araip.H35VE, Araip.H3TE7, Araip.H4JHU, Araip.H57DJ, Araip.H5W4B, Araip.H83C5, Araip.HGA1J, Araip.HH74J, Araip.HIH8J, Araip.HJ21V, Araip.HN0QX, Araip.HP3C4, Araip.HRU9Y, Araip.HYM8C,
Araip.HZ3EZ, Araip.I1BBL, Araip.I1DFI, Araip.I1Z7M, Araip.I3IDN, Araip.I3NKD, Araip.I4IS9, Araip.I56T6, Araip.I64NG, Araip.I9ZJ3, Araip.IA5QC, Araip.IAT7F, Araip.IBW09, Araip.IBY8N, Araip.ICL30, Araip.IDZ3P, Araip.IG31N, Araip.IIT1C, Araip.IJY7J, Araip.IM3C8, Araip.IU0JV, Araip.J0R9C, Araip.J0Y2H, Araip.J3NCU, Araip.J4E52,
Araip.J5Q22, Araip.J6E22, Araip.J6E5W, Araip.J6WQD, Araip.J7793, Araip.J7DAI, Araip.J82UY, Araip.J914T, Araip.J993Y, Araip.J9A9K, Araip.J9V7S, Araip.JAE3N, Araip.JE1Y1, Araip.JEH3U, Araip.JH135, Araip.JK8W3, Araip.JK9NT, Araip.JMY9W, Araip.JN6ZR, Araip.JQ4TL, Araip.K0CYD, Araip.K0USX, Araip.K2M7C, Araip.K47RK, Araip.K4P5V,
Araip.K58X9, Araip.K6NLX, Araip.K80PC, Araip.K85GL, Araip.K8LVP, Araip.K93PX, Araip.KR8LN, Araip.KSF49, Araip.KVR5X, Araip.KXN6B, Araip.KYS53, Araip.KZ1IC, Araip.L2NS0, Araip.L4HB6, Araip.L4WNC, Araip.L74FF, Araip.L8U3T, Araip.L8UGT, Araip.L9EZW, Araip.LI1MW, Araip.LKH3D, Araip.LL4QG, Araip.LP1A6, Araip.LP6LF, Araip.LQQ2K,
Araip.LS2N9, Araip.LY1EK, Araip.LY6U4, Araip.M1F49, Araip.M3R0P, Araip.M6B6U, Araip.M6SSE, Araip.M6TSV, Araip.MA9QM, Araip.MBN5D, Araip.MDC0I, Araip.MGE8C, Araip.MH7E2, Araip.MJ7YV, Araip.MJB5M, Araip.MP4SQ, Araip.MP5BD, Araip.MSE9J, Araip.MW3CX, Araip.N12GY, Araip.N1KVL, Araip.N1N85, Araip.N2KGW, Araip.N37QM, Araip.N4ZGK,
Araip.N57VC, Araip.N5HRY, Araip.N79VY, Araip.N9DPA, Araip.NA1KX, Araip.NB8V5, Araip.ND3MF, Araip.NGG7X, Araip.NGJ26, Araip.NH8PT, Araip.NKQ82, Araip.NLB4R, Araip.NP2N9, Araip.NR7L2, Araip.NS35C, Araip.NUQ2A, Araip.NWR3L, Araip.NY165, Araip.P0MNF, Araip.P0NWF, Araip.P2MP0, Araip.P36ID, Araip.P4NWA, Araip.P8KAP, Araip.P8LY7,
Araip.P8N0C, Araip.P9TH1, Araip.PF4SQ, Araip.PJ5UL, Araip.PK5R5, Araip.PK9UC, Araip.PTN9R, Araip.PW5DF, Araip.PW6DF, Araip.PY9U5, Araip.Q245A, Araip.Q39XN, Araip.Q3CU1, Araip.Q3DGS, Araip.Q5EBR, Araip.Q5JY6, Araip.Q61SF, Araip.Q659J, Araip.Q6G4D, Araip.QHP7R, Araip.QHR4V, Araip.QLQ9F, Araip.QM0CK, Araip.QP301, Araip.QT1N2,
Araip.QT5NK, Araip.QU734, Araip.QW0IT, Araip.R0KEU, Araip.R1091, Araip.R1G22, Araip.R2KK0, Araip.R32EF, Araip.R5GIS, Araip.R6LDD, Araip.R7APW, Araip.R9Y6Y, Araip.RBS2M, Araip.RCN2M, Araip.RD2PA, Araip.REW9E, Araip.RSA74, Araip.RTT76, Araip.RV8G3, Araip.RWS1Z, Araip.RXB83, Araip.RYN1Z, Araip.S2DRJ, Araip.S2KWM, Araip.S6QRU,
Araip.SA2FR, Araip.SA6WL, Araip.SCM79, Araip.SHC5W, Araip.SPY3R, Araip.SSU86, Araip.ST9BY, Araip.STA12, Araip.SV2QM, Araip.SX347, Araip.T0LEM, Araip.T3PT5, Araip.T4ATQ, Araip.T59H6, Araip.T5Y5K, Araip.T6R33, Araip.T741J, Araip.T7JWJ, Araip.T8VVL, Araip.T9QNT, Araip.TC9TY, Araip.TF2XM, Araip.TM8D8, Araip.TR7CC, Araip.TRT2Z,
Araip.TYG09, Araip.TZM0X, Araip.U02RS, Araip.U07PR, Araip.U10U7, Araip.U35R7, Araip.U3DNP, Araip.U63A7, Araip.U6BEL, Araip.U7H1Q, Araip.U8L9S, Araip.U8TZA, Araip.UA2C6, Araip.UB4NA, Araip.UD480, Araip.UHZ8X, Araip.UJ4AR, Araip.UJ8LG, Araip.UK32P, Araip.UL3GH, Araip.UM7BZ, Araip.UN5UI, Araip.UP25X, Araip.UT1G7, Araip.UT9PH,
Araip.UW8U0, Araip.UYP9G, Araip.V1J03, Araip.V3012, Araip.V3CT2, Araip.V3SRF, Araip.V3U5X, Araip.V4JL2, Araip.V6HHH, Araip.V7HEJ, Araip.V7MQT, Araip.V8WFA, Araip.V8WVD, Araip.VE4L8, Araip.VGA2E, Araip.VI819, Araip.VL3Q5, Araip.VL63S, Araip.VR1QG, Araip.VR3JZ, Araip.VS9P5, Araip.VT9JT, Araip.VV00M, Araip.VVB3A, Araip.VXP95,
Araip.VZ3WQ, Araip.VZZ1E, Araip.W0R6D, Araip.W1ZNR, Araip.W2BDD, Araip.W3B1Z, Araip.W3PJ9, Araip.W48V2, Araip.W4SPX, Araip.W4YCR, Araip.W50YA, Araip.W5V9C, Araip.W69JT, Araip.W7G6E, Araip.W8HBY, Araip.W8TPV, Araip.W9CUP, Araip.WI0MN, Araip.WI17V, Araip.WIR2G, Araip.WKQ8A, Araip.WNN7R, Araip.WQK42, Araip.WRR5C, Araip.WY8S1,
Araip.WZF30, Araip.X04AD, Araip.X17SE, Araip.X1P4Z, Araip.X1TUQ, Araip.X48IC, Araip.X51Z0, Araip.X5BXA, Araip.X5YKU, Araip.X73IU, Araip.X8H0L, Araip.X8V7V, Araip.X963A, Araip.XE7B2, Araip.XEA6C, Araip.XIS0I, Araip.XK7QJ, Araip.XS1ZW, Araip.XT7UB, Araip.XZ8F7, Araip.Y12VP, Araip.Y3M6J, Araip.Y6GWP, Araip.Y6XJM, Araip.Y9YGK,
Araip.YD644, Araip.YD93A, Araip.YJE3C, Araip.YK80Z, Araip.YKB6G, Araip.YKJ2J, Araip.YN270, Araip.YNQ3G, Araip.YPX45, Araip.YQP66, Araip.YRP9S, Araip.YU4RI, Araip.YXB6F, Araip.Z0K6D, Araip.Z0Z1W, Araip.Z2Q5C, Araip.Z3978, Araip.Z436N, Araip.Z931C, Araip.Z9FN3, Araip.ZC61D, Araip.ZH21L, Araip.ZHX87, Araip.ZI1HK, Araip.ZL723,
Araip.ZS58Q
